UMP biosynthesis via salvage pathway in Aphis glycines

Class: Pyrimidine metabolism. Proteins placed by automatic annotation (unreviewed entries).

Sub-pathway: UMP from uridine
Step 1 of 1: uridine/cytidine kinase (EC 2.7.1.48). Genes: AGLY_000216 (A0A6G0U6H4), AGLY_000368 (A0A6G0U9D1)
  uridine + ATP = UMP + ADP + H(+) [RHEA:16825]
  cytidine + ATP = CMP + ADP + H(+) [RHEA:24674]
